sulfate activation for sulfonation

Organism: Triticum urartu
Source: WheataCyc enzyme list, placed on PMN pathways by enzyme name (computationally predicted pathway/genome database)

Identifier: PWY-5340
Synonyms: sulfation pathway
Pathway class: Sulfur Compound Metabolism; Metabolite Activation
Evidence in the reference record: experimental

Summary (from the reference record of this pathway):
General Background The sulfonation of biological compounds (sulfoconjugation) is a fundamental metabolic process, in which a sulfate group is added to an oxygen moiety to form a sulfate ester bond. The sulfonation of biomolecules occurs widely and results in a dramatic change in the physicochemical property of the sulfonated compounds. Sulfonated macromolecules such as a glycosaminoglycan, heparin or a glucosinolate are involved in many important processes, such as cell adhesion, hemostasis, the viscoelastic properties of connective tissue, and plant defense mechanisms. The sulfonation of tyrosine residues has been established as a post-translational modification for many secretory and membrane proteins (see MONOMER-12487) and sulfated versions of lipids such as sphingolipids and galactoglycerolipids are found in the brain, peripheral nerves, and reproductive tissues of mammals. In addition, sulfoconjugation is important in the biotransformation of many low molecular weight compounds such as neurotransmitters and hormones, including catecholamines, iodothyronines, and steroids, and in the production of plant secondary metabolites, such as glucosinolates. Another role for sulfonation is the detoxification and removal of drugs and xenobiotics compounds [PMID 9668121]. About This Pathway In the course of sulfonation, inorganic sulfate must be activated prior to being transferred to an acceptor molecule [PMID 13851709]. In many organisms, including plants and mammals, 3'-phosphoadenylyl-sulfate (PAPS) is used as the universal sulfonate donor for all sulfotransferase reactions [PMID 13575436, 6107250]. The activation of inorganic sulfate to form PAPS is achieved by the concerted action of two enzymes. The first step is catalyzed by CPLX0-7428 (also known as ATP-sulfurylase) and involves the reaction of inorganic sulfate with ATP to form adenosine 5'-phosphosulfate (APS) and inorganic pyrophosphate (PPi). This enzyme has an unfavorable equilibrium (Keq ~ 10^-7 M) in the direction of APS formation, and it has been postulated that the reaction is driven by the hydrolysis of PPi by a ubiquitous inorganic pyrophosphatase [PMID 2821345]. In Escherichia coli K12 it was found that the enzymes couples the formation of APS to hydrolysis of GTP [PMID 8117661]. The second step is catalyzed by CPLX0-7428 and involves the reaction of APS with ATP to form PAPS and ADP. It should be mentioned that in plants most of the APS is used for biosynthesis of L-cysteine and L-methionine via the further reduction of APS to sulfide (see sulfate reduction II (assimilatory)). In mammals, however, all of the APS is converted to PAPS and used for sulfonation. In bacteria, fungi, yeast and plants the two enzymes are found as separate polypeptide chains. In mammals the enzymes are physically linked on a single bifunctional protein [PMID 8180221]. For an extensive list of sulfonation reactions using 3'-phosphoadenylyl-sulfate, please look at that compound's page.

Steps:
1. H+ + sulfate + ATP => adenosine 5'-phosphosulfate + diphosphate (EC 2.7.7.4; SULFATE-ADENYLYLTRANS-RXN)
   enzyme: sulfate adenylyltransferase, encoded by TuG1812G0200000369.01, TuG1812G0500004119.01
2. adenosine 5'-phosphosulfate + ATP => H+ + 3'-phosphoadenylyl-sulfate + ADP (EC 2.7.1.25; ADENYLYLSULFKIN-RXN)
   enzyme: adenylyl-sulfate kinase, encoded by TuG1812G0400001993.01, TuG1812G0300000788.01, TuG1812G0400003006.01, TuG1812S0002537000.01, TuG1812U0000178400.01, TuG1812G0200001930.01

Genes (8): TuG1812G0200000369.01, TuG1812G0500004119.01, TuG1812G0400001993.01, TuG1812G0300000788.01, TuG1812G0400003006.01, TuG1812S0002537000.01, TuG1812U0000178400.01, TuG1812G0200001930.01
